One subsystem of EMBL GEMs Fontibacillus panacisegetis DSM 28129, a genome-scale metabolic model of Fontibacillus panacisegetis DSM 28129: 8 reactions and 3 genes.
The model file names no subsystems; reactions are grouped by the subsystem or pathway that their identifiers have in BiGG, VMH, KEGG or MetaCyc, so a group may be only a fragment of its pathway.

1. FMN dependent monooxygenase  ethanesulfonate
   O2 + Ethanesulfonate + Flavin mononucleotide reduced → Acetaldehyde + FMN + H+ + H2O + Sulfite  (cytosol)
   Genes: WP_091236471.1

2. Sulfite reductase  NADPH2, EC 1.8.1.2
   4 H+ + 3 NADPH + Sulfite → 3 H2O + Hydrogen sulfide + 3 NADP+  (cytosol)
   Genes: WP_091225892.1 or WP_091225894.1

3. FmnRD dependent monooxygenase  methanesulfonate
   Methanesulfonate + O2 + Flavin mononucleotide reduced → Formaldehyde + FMN + H+ + H2O + Sulfite  (cytosol)
   Genes: WP_091236471.1

4. FMN dependent monooxygenase  butanesulfonate
   O2 + Butanesulfonate + Flavin mononucleotide reduced → Butanal + FMN + H+ + H2O + Sulfite  (cytosol)
   Genes: WP_091236471.1

5. FMN dependent monooxygenase  hexanesulfonate
   O2 + Flavin mononucleotide reduced + Hexanesulfonate → FMN + H+ + H2O + Sulfite + Hexanal  (cytosol)
   Genes: WP_091236471.1

6. FMN dependent monooxygenase  taurine
   O2 + Taurine + Flavin mononucleotide reduced → FMN + H+ + H2O + Sulfite + Aminoacetaldehyde  (cytosol)
   Genes: WP_091236471.1

7. FMN dependent monooxygenase  sulfoacetate
   O2 + Flavin mononucleotide reduced + Sulfoacetate → FMN + Glyoxylate + H+ + H2O + Sulfite  (cytosol)
   Genes: WP_091236471.1

8. FMN dependent monooxygenase  isethionate
   O2 + Flavin mononucleotide reduced + Isethionate → FMN + Glycolaldehyde + H+ + H2O + Sulfite  (cytosol)
   Genes: WP_091236471.1

Genes: WP_091236471.1, WP_091225892.1, WP_091225894.1

Subsystem: Phosphate and sulfur